D-ribose degradation in Cucurbita moschata

Class: Carbohydrate metabolism. Proteins placed by automatic annotation (unreviewed entries).

Sub-pathway: D-ribose 5-phosphate from beta-D-ribopyranose
Step 2 of 2: ribokinase (EC 2.7.1.15). Genes: LOC111447920 (A0A6J1FQQ9)
  D-ribose + ATP = D-ribose 5-phosphate + ADP + H(+) [RHEA:13697]
